# Protein biosynthesis > organelle machinery > plastidial ribosome > large ribosomal subunit proteome > component psRPL19

Organism: Lolium perenne
Source: MapMan bin assignment (PLAZA 5.0)

Genes assigned to this bin (1):
- V3.Lp_chr6_0G12702

Identifier: 17.7.2.1.17
Parent bin: Protein biosynthesis > organelle machinery > plastidial ribosome > large ribosomal subunit proteome
